# Protein translocation > chloroplast > thylakoid membrane SRP insertion system > membrane insertase (ALB3/ALB4)

Organism: Punica granatum
Source: MapMan bin assignment (PLAZA 5.0)

Genes assigned to this bin (2):
- PGR102G1876
- PGR119G1144

Identifier: 23.1.7.5
Parent bin: Protein translocation > chloroplast > thylakoid membrane SRP insertion system
